D-ribose degradation in Gynuella sunshinyii YC6258

Class: Carbohydrate metabolism. Proteins placed by automatic annotation (unreviewed entries).

Sub-pathway: D-ribose 5-phosphate from beta-D-ribopyranose
Step 1 of 2: D-ribose pyranase (EC 5.4.99.62). Genes: rbsD (YC6258_03026, A0A0C5VXA3)
  beta-D-ribopyranose = beta-D-ribofuranose [RHEA:25432]
Step 2 of 2: ribokinase (EC 2.7.1.15). Genes: rbsK (YC6258_03030, A0A0C5VNT6)
  D-ribose + ATP = D-ribose 5-phosphate + ADP + H(+) [RHEA:13697]
